Ornithine biosynthesis

Organism: Arachis duranensis
Source: Plant Reactome R-ADU-1119539; GO: L-ornithine biosynthetic process (GO:0006592)

Inferred computationally, by protein orthology, from the curated rice pathway; names of forms and residue numbers follow that pathway's proteins.

Parent pathway: Amino acid biosynthesis

Steps in order:

Step 1. Conversion of N-acetylglutamyl phosphate to N-acetyl-L-glutamate-5-semialdehyde
Inputs: N-acetylglutamyl-phosphate + NADPH
Outputs: N-acetyl-L-glutamate 5-semialdehyde + NADP+ + Pi
Takes place in: plastid stroma
Catalyst: Aradu.3C582, N-acetyl-gamma-glutamyl-phosphate reductase (NADP+) activity (EC 1.2.1.38)
Where:
  N-acetylglutamyl-phosphate = N-acetyl-L-gamma-glutamyl phosphate
  N-acetyl-L-glutamate 5-semialdehyde = 2-acetamido-5-oxopentanoic acid
Next: step 2

Step 2. Conversion of L-Glu to N-acetyl-L-ornithine
Inputs: L-Glu + N-acetyl-L-glutamate 5-semialdehyde
Outputs: N-acetyl-L-ornithine + 2OG
Takes place in: plastid stroma
Catalyst: Aradu.5IQ6T, aspartate-semialdehyde dehydrogenase (NADP+) activity (EC 1.2.1.11)
Where:
  L-Glu = L-glutamate(1-)
  N-acetyl-L-ornithine = N(2)-acetyl-L-ornithine
  2OG = 2-oxoglutarate(2-)
Next: step 3
Leads on, in another pathway, to: Synthesis of L-Ornithine catalyzed by acetyltransferase (in Arginine biosynthesis)

Step 3. Synthesis of L-Ornithine catalyzed by deacetylase
Inputs: N-acetyl-L-ornithine + H2O
Outputs: L-Orn + CH3COO-
Takes place in: plastid stroma
Catalyst: Aradu.N7LX6, acetylornithine deacetylase activity (EC 3.5.1.16)
Where:
  L-Orn = L-ornithinium(1+)
  CH3COO- = acetic acid
Leads on, in another pathway, to: ornithine carbamoyltransferase (in Proline biosynthesis V (from arginine)); Conversion of L-Ornithine to L-citrulline (in Arginine biosynthesis); ornithine carbamoyltransferase (L-ornithine to L-citrulline) (in Citrulline biosynthesis)

Participating genes (3): Aradu.3C582, Aradu.5IQ6T, Aradu.N7LX6